# alpha-Linolenic acid metabolism - Photobacterium atrarenae
KEGG pathway pate00592
Organism: Photobacterium atrarenae (Prokaryotes > Bacteria > other Gammaproteobacteria > Photobacterium)
Genes are placed on KEGG's reference pathway by orthology. The organism may not use every step.
Only part of this genome's gene assignments is listed here.
Class: Metabolism > Lipid metabolism

Reactions:
3-Oxo-OPC8-CoA => OPC6-CoA. OPC6-CoA + Acetyl-CoA <=> CoA + 3-Oxo-OPC8-CoA (R07891, EC 2.3.1.16). Catalysed by acetyl-CoA acyltransferase: fadA (NNL38_00080), fadI (NNL38_04030).
3-Oxo-OPC6-CoA => OPC4-CoA. OPC4-CoA + Acetyl-CoA <=> CoA + 3-Oxo-OPC6-CoA (R07895, EC 2.3.1.16). Catalysed by acetyl-CoA acyltransferase: fadA, fadI.
3-Oxo-OPC4-CoA => (+)-7-Isojasmonic acid CoA. (+)-7-Isojasmonic acid CoA + Acetyl-CoA <=> CoA + 3-Oxo-OPC4-CoA (R07899, EC 2.3.1.16). Catalysed by acetyl-CoA acyltransferase: fadA, fadI.
